Homologous recombination - Methanomicrobium antiquum
KEGG pathway manq03440
Organism: Methanomicrobium antiquum (Prokaryotes > Archaea > Methanobacteriota > Methanomicrobium)
Derived from the reference map by orthology, which does not show that the pathway is active here.
Class: Genetic Information Processing > Replication and repair

## Genes
L1994_03590: DHH family phosphoesterase [K07462; EC 3.1.-.-]
L1994_02400: helix-turn-helix domain-containing protein [K03655; EC 5.6.2.4]
L1994_10020: putative DNA binding domain-containing protein [K03655; EC 5.6.2.4]
L1994_00565: 3'-5' exonuclease [K02342; EC 2.7.7.7]
